Organism: Arthrobacter globiformis NBRC 12137. Proteins placed by automatic annotation (unreviewed entries).

Member: phosphoenolpyruvate carboxykinase (GTP) (EC 4.1.1.32). Genes: pckG (ARGLB_047_00610, H0QLL0)
  oxaloacetate + GTP = phosphoenolpyruvate + GDP + CO2 [RHEA:10388]
Member: fructose-bisphosphatase (EC 3.1.3.11). Genes: fbp (ARGLB_010_00250, H0QH89)
  beta-D-fructose 1,6-bisphosphate + H2O = beta-D-fructose 6-phosphate + phosphate [RHEA:11064]
Member: pyruvate, water dikinase (EC 2.7.9.2). Genes: ppsA (ARGLB_037_01530, H0QK62)
  pyruvate + ATP + H2O = phosphoenolpyruvate + AMP + phosphate + 2 H(+) [RHEA:11364]
Member: triose-phosphate isomerase (EC 5.3.1.1). Genes: ARGLB_073_00840 (H0QP13), ARGLB_083_00940 (H0QQV4), tpiA (ARGLB_091_00900, H0QSE8)
  D-glyceraldehyde 3-phosphate = dihydroxyacetone phosphate [RHEA:18585]

Pathway: gluconeogenesis (carbohydrate biosynthesis) in Arthrobacter globiformis NBRC 12137.
